Protein lipoylation via exogenous pathway in Thermoanaerobacter kivui

Class: Protein modification. Proteins placed by automatic annotation (unreviewed entries).

Sub-pathway: protein N(6)-(lipoyl)lysine from lipoate
Step 1 of 2: lipoate--protein ligase (EC 6.3.1.20). Genes: lplJ (TKV_c02450, A0A097ANR0)
  L-lysyl-[lipoyl-carrier protein] + (R)-lipoate + ATP = N(6)-[(R)-lipoyl]-L-lysyl-[lipoyl-carrier protein] + AMP + diphosphate + H(+) [RHEA:49288]
